Integrated stress response (ISR) signaling pathway - Exiguobacterium mexicanum
KEGG pathway emex04156
Organism: Exiguobacterium mexicanum (Prokaryotes > Bacteria > Bacilli > Exiguobacterium)
Genes are placed on KEGG's reference pathway by orthology. The organism may not use every step.
Only part of this genome's gene assignments is listed here.
Class: Cellular Processes > Cell growth and death

[Genes]
- dnaK (ACNOIU_05660): molecular chaperone DnaK [K04043]
- groL (ACNOIU_13445): chaperonin GroEL [K04077; EC 5.6.1.7]
